Organism: Aspergillus candidus. Proteins placed by automatic annotation (unreviewed entries).

Other members. Genes: NCS6 (BDW47DRAFT_115117, A0A2I2FMR5)

Pathway: ergosterol biosynthesis (steroid metabolism) in Aspergillus candidus.
